One subsystem of 16bestgem Scytosiphon promiscuus MALE, a genome-scale metabolic model of Scytosiphon promiscuus: 4 reactions and 23 genes.

- H+ + 2,3,5,6-tetrachlorohydroquinone + glutathione → chloride + 2,3,5-trichloro-6-(glutathion-S-yl)-hydroquinone in the cytosol. RXN-18405, encoded by (S_promiscuus_M_contig15_3378_1 and S_promiscuus_M_contig60_16654_1) or (S_promiscuus_M_contig48_14005_1) or (S_promiscuus_M_contig33_10551_1) or (S_promiscuus_M_contig29_8400_1) or (S_promiscuus_M_contig3_9359_1 and S_promiscuus_M_contig30_9638_1 and S_promiscuus_M_contig3_9360_1 and S_promiscuus_M_contig1_228_1 and S_promiscuus_M_contig3_8968_1 and S_promiscuus_M_contig3_8967_1 and S_promiscuus_M_contig3_8969_1 and S_promiscuus_M_contig3_9362_1) or (S_promiscuus_M_contig2_5273_1) or (S_promiscuus_M_contig1_514_1) or (S_promiscuus_M_contig32_10263_1) or (S_promiscuus_M_contig20_5901_1) or (S_promiscuus_M_contig1_228_1) or (S_promiscuus_M_contig8_18470_1) or (S_promiscuus_M_contig3_8967_1 and S_promiscuus_M_contig3_8969_1 and S_promiscuus_M_contig3_8968_1) or (S_promiscuus_M_contig3_9359_1 and S_promiscuus_M_contig3_9360_1 and S_promiscuus_M_contig3_9362_1) or (S_promiscuus_M_contig25_7252_1) or (S_promiscuus_M_contig2_5564_1) or (S_promiscuus_M_contig44_13461_1) or (S_promiscuus_M_contig4_12627_1) or (S_promiscuus_M_contig30_9638_1) or (S_promiscuus_M_contig10_943_1).
- 2,3,5-trichloro-6-(glutathion-S-yl)-hydroquinone + glutathione → 2,3,6-trichlorohydroquinone + glutathione disulfide + H+ in the cytosol. RXN-18406, encoded by (S_promiscuus_M_contig2_5273_1) or (S_promiscuus_M_contig44_13461_1).
- 2,3,6-trichlorohydroquinone + glutathione → 2,6-dichloro-3-(glutathion-S-yl)-hydroquinone + chloride in the cytosol. RXN-18407, encoded by (S_promiscuus_M_contig1_514_1) or (S_promiscuus_M_contig2_5273_1) or (S_promiscuus_M_contig3_9359_1 and S_promiscuus_M_contig30_9638_1 and S_promiscuus_M_contig3_9360_1 and S_promiscuus_M_contig1_228_1 and S_promiscuus_M_contig3_8968_1 and S_promiscuus_M_contig3_8967_1 and S_promiscuus_M_contig3_8969_1 and S_promiscuus_M_contig3_9362_1) or (S_promiscuus_M_contig44_13461_1) or (S_promiscuus_M_contig15_3378_1 and S_promiscuus_M_contig60_16654_1) or (S_promiscuus_M_contig48_14005_1) or (S_promiscuus_M_contig29_8400_1) or (S_promiscuus_M_contig33_10551_1) or (S_promiscuus_M_contig32_10263_1) or (S_promiscuus_M_contig20_5901_1) or (S_promiscuus_M_contig1_228_1) or (S_promiscuus_M_contig8_18470_1) or (S_promiscuus_M_contig3_8967_1 and S_promiscuus_M_contig3_8969_1 and S_promiscuus_M_contig3_8968_1) or (S_promiscuus_M_contig3_9359_1 and S_promiscuus_M_contig3_9360_1 and S_promiscuus_M_contig3_9362_1) or (S_promiscuus_M_contig25_7252_1) or (S_promiscuus_M_contig2_5564_1) or (S_promiscuus_M_contig4_12627_1) or (S_promiscuus_M_contig30_9638_1) or (S_promiscuus_M_contig10_943_1).
- 2,6-dichloro-3-(glutathion-S-yl)-hydroquinone + glutathione → H+ + 2,6-dichlorohydroquinone + glutathione disulfide in the cytosol. RXN-18403, encoded by (S_promiscuus_M_contig2_5273_1) or (S_promiscuus_M_contig44_13461_1).

Genes: S_promiscuus_M_contig2_5273_1, S_promiscuus_M_contig44_13461_1, S_promiscuus_M_contig15_3378_1, S_promiscuus_M_contig60_16654_1, S_promiscuus_M_contig48_14005_1, S_promiscuus_M_contig33_10551_1, S_promiscuus_M_contig29_8400_1, S_promiscuus_M_contig3_9359_1, S_promiscuus_M_contig30_9638_1, S_promiscuus_M_contig3_9360_1, S_promiscuus_M_contig1_228_1, S_promiscuus_M_contig3_8968_1, S_promiscuus_M_contig3_8967_1, S_promiscuus_M_contig3_8969_1, S_promiscuus_M_contig3_9362_1, S_promiscuus_M_contig1_514_1, S_promiscuus_M_contig32_10263_1, S_promiscuus_M_contig20_5901_1, S_promiscuus_M_contig8_18470_1, S_promiscuus_M_contig25_7252_1, S_promiscuus_M_contig2_5564_1, S_promiscuus_M_contig4_12627_1, S_promiscuus_M_contig10_943_1

Subsystem: pentachlorophenol degradation